Protoporphyrin-IX biosynthesis in Pedobacter suwonensis

Class: Porphyrin-containing compound metabolism. Proteins placed by automatic annotation (unreviewed entries).

Sub-pathway: 5-aminolevulinate from L-glutamyl-tRNA(Glu)
Step 1 of 2: glutamyl-tRNA reductase (EC 1.2.1.70). Genes: hemA (SAMN04488511_10483, A0A1I0SY56)
  (S)-4-amino-5-oxopentanoate + tRNA(Glu) + NADP(+) = L-glutamyl-tRNA(Glu) + NADPH + H(+) [RHEA:12344]
Step 2 of 2: glutamate-1-semialdehyde 2,1-aminomutase (EC 5.4.3.8). Genes: hemL (SAMN04488511_10486, A0A1I0SXX4)
  (S)-4-amino-5-oxopentanoate = 5-aminolevulinate [RHEA:14265]

Sub-pathway: coproporphyrinogen-III from 5-aminolevulinate
Step 1 of 4: porphobilinogen synthase (EC 4.2.1.24). Genes: SAMN04488511_10485 (A0A1I0SZY0)
  2 5-aminolevulinate = porphobilinogen + 2 H2O + H(+) [RHEA:24064]
Step 4 of 4: uroporphyrinogen decarboxylase (EC 4.1.1.37). Genes: hemE (SAMN04488511_10490, A0A1I0SY92)
  uroporphyrinogen III + 4 H(+) = coproporphyrinogen III + 4 CO2 [RHEA:19865]

Sub-pathway: protoporphyrinogen-IX from coproporphyrinogen-III (AdoMet route)
Step 1 of 1: coproporphyrinogen dehydrogenase (EC 1.3.98.3). Genes: SAMN04488511_101292 (A0A1I0SH16)
  coproporphyrinogen III + 2 S-adenosyl-L-methionine = protoporphyrinogen IX + 2 5'-deoxyadenosine + 2 L-methionine + 2 CO2 [RHEA:15425]

Sub-pathway: protoporphyrin-IX from protoporphyrinogen-IX
Step 1 of 1. Genes: SAMN04488511_10493 (A0A1I0SYB4)
  protoporphyrinogen IX + 3 A = protoporphyrin IX + 3 AH2 [RHEA:62000]
